Secondary metabolism > phenolics > p-coumaroyl-CoA biosynthesis > cinnamate 4-hydroxylase (C4H)
Zea mays, MapMan bin assignment (PLAZA 5.0)

Identifier: 9.2.1.2
Parent bin: Secondary metabolism > phenolics > p-coumaroyl-CoA biosynthesis

Genes assigned to this bin (3):
- LOC100272756 (putative cytochrome P450 superfamily protein)
- LOC100272801 (putative cytochrome P450 superfamily protein)
- LOC103636555 (trans-cinnamate 4-monooxygenase)
